Archaeal ribosomal proteins in Halocella SP3-1

Genome GCF_003953885.1 (Clostridia); 2 of 33 orthologous groups present.

- Rpl7Ae, Ribosomal protein L7Ae (RNA K-turn-binding protein) (COG1358): D7D81_RS19140 (WP_286169976.1, 89 aa)
- RPL14A, Ribosomal protein L14E/L6E/L27E (COG2163): D7D81_RS19000 (WP_125991677.1, 94 aa)
Not found in this genome: RPP1A (COG2058), RPL13 (COG4352), RPL15A (COG1632), RPL18A (COG1727), RPL19A (COG2147), RPL20A (COG2157), RPL21A (COG2139), RPL24A (COG2075), RPL30E (COG1911), RPL31A (COG2097), Rpl32e (COG1717), RPL34A (COG2174), Rpl35A (COG2451), RPL43A (COG1997), RPL37A (COG2126), RPL39 (COG2167), RPL40A (COG1552), RPL42A (COG1631), RPS3A (COG1890), RPS4A (COG1471), RPS6A (COG2125), RPS8A (COG2007), RPS17A (COG1383), RPS19A (COG2238), RPS24A (COG2004), RPS25 (COG4901), RPS26B (COG4830), RPS27ae (COG1998), RPS27A (COG2051), RPS28A (COG2053), RPS30 (COG4919)
